Organism: Sideroxydans lithotrophicus ES-1. Proteins placed by automatic annotation (unreviewed entries).

Member: cysteine desulfurase (EC 2.8.1.7). Genes: iscS (Slit_2255, D5CLN8)
  (sulfur carrier)-H + L-cysteine = (sulfur carrier)-SH + L-alanine [RHEA:43892]

Pathway: iron-sulfur cluster biosynthesis (cofactor biosynthesis) in Sideroxydans lithotrophicus ES-1.
